# RNA degradation - Zobellella sp. DQSA1
KEGG pathway zob03018
Organism: Zobellella sp. DQSA1 (Prokaryotes > Bacteria > other Gammaproteobacteria > Zobellella)
Derived from the reference map by orthology, which does not show that the pathway is active here.
Only part of this genome's gene assignments is listed here.
Class: Genetic Information Processing > Folding, sorting and degradation

Genes
- pfkA (ACEVBK_10835): 6-phosphofructokinase 1 [K00850; EC 2.7.1.11]
- ppk1 (ACEVBK_13150): polyphosphate kinase [K00937; EC 2.7.4.1]
- pnp (ACEVBK_06385): polyribonucleotide nucleotidyltransferase [K00962; EC 2.7.7.8]
- pcnB (ACEVBK_17850): poly(A) polymerase [K00970; EC 2.7.7.19]
- eno (ACEVBK_03675): enolase 1/2/3 [K01689; EC 4.2.1.11]
- rho (ACEVBK_17605): transcription termination factor Rho [K03628]
- recQ (ACEVBK_19265): DNA helicase RecQ [K03654; EC 5.6.2.4]
- hfq (ACEVBK_03320): host factor-I protein [K03666]
- hfq (ACEVBK_15630): host factor-I protein [K03666]
- rhlB (ACEVBK_17615): ATP-dependent RNA helicase RhlB [K03732; EC 5.6.2.7]
- dnaK (ACEVBK_06290): molecular chaperone DnaK [K04043]
- groL (ACEVBK_15775): chaperonin GroEL [K04077; EC 5.6.1.7]
- ACEVBK_13750: DEAD/DEAH box helicase [K05592; EC 5.6.2.7]
- rne (ACEVBK_09865): ribonuclease E [K08300; EC 3.1.26.12]
- rppH (ACEVBK_02510): putative (di)nucleoside polyphosphate hydrolase [K08311; EC 3.6.1.-]
- rnr (ACEVBK_02625): ribonuclease R [K12573; EC 3.1.13.1]
- ppk2 (ACEVBK_11655): polyphosphate kinase [K22468; EC 2.7.4.34]
